DUMP biosynthesis in Natronoflexus pectinivorans

Class: Pyrimidine metabolism. Proteins placed by automatic annotation (unreviewed entries).

Sub-pathway: dUMP from dCTP (dUTP route)
Step 2 of 2: dUTP diphosphatase (EC 3.6.1.23). Genes: dut (EV194_101599, A0A4R2GNS3)
  dUTP + H2O = dUMP + diphosphate + H(+) [RHEA:10248]
